Aminoacyl-tRNA biosynthesis - Mycobacterium lentiflavum
KEGG pathway mlw00970
Organism: Mycobacterium lentiflavum (Prokaryotes > Bacteria > Actinomycetota > Mycobacterium)
Projected from a reference pathway through KEGG orthologs, so not all of it need apply to this organism.
Class: Genetic Information Processing > Translation

## Reactions
* L-Tyrosine => L-Tyrosyl-tRNA(Tyr). ATP + L-Tyrosine + tRNA(Tyr) <=> AMP + Diphosphate + L-Tyrosyl-tRNA(Tyr) (R02918, EC 6.1.1.1). Catalysed by tyrosyl-tRNA synthetase: tyrS (MJO58_12510).
* L-Alanine => L-Alanyl-tRNA. ATP + L-Alanine + tRNA(Ala) <=> AMP + Diphosphate + L-Alanyl-tRNA (R03038, EC 6.1.1.7). Catalysed by alanyl-tRNA synthetase: alaS (MJO58_10865).
* L-Arginine => L-Arginyl-tRNA(Arg). ATP + L-Arginine + tRNA(Arg) <=> AMP + Diphosphate + L-Arginyl-tRNA(Arg) (R03646, EC 6.1.1.19). Catalysed by arginyl-tRNA synthetase: argS (MJO58_20230).
* L-Asparaginyl-tRNA(Asn) => L-Aspartyl-tRNA(Asn). L-Asparaginyl-tRNA(Asn) + L-Glutamate + Orthophosphate + ADP <=> L-Aspartyl-tRNA(Asn) + L-Glutamine + ATP + H2O (R04212, EC 6.3.5.6). Catalysed by aspartyl-tRNA(Asn)/glutamyl-tRNA(Gln) amidotransferase subunit A: gatA (MJO58_08485); aspartyl-tRNA(Asn)/glutamyl-tRNA(Gln) amidotransferase subunit B: gatB (MJO58_08500); aspartyl-tRNA(Asn)/glutamyl-tRNA(Gln) amidotransferase subunit C: gatC (MJO58_08480).
* L-Cysteine => L-Cysteinyl-tRNA(Cys). ATP + L-Cysteine + tRNA(Cys) <=> AMP + Diphosphate + L-Cysteinyl-tRNA(Cys) (R03650, EC 6.1.1.16). Catalysed by cysteinyl-tRNA synthetase: cysS (MJO58_25200).
* Glutaminyl-tRNA => L-Glutamyl-tRNA(Gln). Glutaminyl-tRNA + L-Glutamate + Orthophosphate + ADP <=> L-Glutamyl-tRNA(Gln) + L-Glutamine + ATP + H2O (R03905, EC 6.3.5.7). Catalysed by aspartyl-tRNA(Asn)/glutamyl-tRNA(Gln) amidotransferase subunit A: gatA; aspartyl-tRNA(Asn)/glutamyl-tRNA(Gln) amidotransferase subunit B: gatB; aspartyl-tRNA(Asn)/glutamyl-tRNA(Gln) amidotransferase subunit C: gatC.
* Glycine => Glycyl-tRNA(Gly). ATP + Glycine + tRNA(Gly) <=> AMP + Diphosphate + Glycyl-tRNA(Gly) (R03654, EC 6.1.1.14). Catalysed by glycyl-tRNA synthetase: MJO58_18395.
* L-Histidine => L-Histidyl-tRNA(His). ATP + L-Histidine + tRNA(His) <=> AMP + Diphosphate + L-Histidyl-tRNA(His) (R03655, EC 6.1.1.21). Catalysed by histidyl-tRNA synthetase: hisS (MJO58_10690).
* L-Isoleucine => L-Isoleucyl-tRNA(Ile). ATP + L-Isoleucine + tRNA(Ile) <=> AMP + Diphosphate + L-Isoleucyl-tRNA(Ile) (R03656, EC 6.1.1.5). Catalysed by isoleucyl-tRNA synthetase: ileS (MJO58_11735).
* L-Leucine => L-Leucyl-tRNA. ATP + L-Leucine + tRNA(Leu) <=> AMP + Diphosphate + L-Leucyl-tRNA (R03657, EC 6.1.1.4). Catalysed by leucyl-tRNA synthetase: leuS (MJO58_00345).
* L-Lysine => L-Lysyl-tRNA. ATP + L-Lysine + tRNA(Lys) <=> AMP + Diphosphate + L-Lysyl-tRNA (R03658, EC 6.1.1.6). Catalysed by lysyl-tRNA synthetase, class II: lysX (MJO58_12325), lysS (MJO58_25300).
* L-Methionine => L-Methionyl-tRNA. ATP + L-Methionine + tRNA(Met) <=> AMP + Diphosphate + L-Methionyl-tRNA (R03659, EC 6.1.1.10). Catalysed by methionyl-tRNA synthetase: metG (MJO58_21870).
* L-Methionyl-tRNA + 10-Formyltetrahydrofolate <=> Tetrahydrofolate + N-Formylmethionyl-tRNA (R03940, EC 2.1.2.9). Catalysed by methionyl-tRNA formyltransferase: fmt (MJO58_11115).
* L-Phenylalanine => L-Phenylalanyl-tRNA(Phe). ATP + L-Phenylalanine + tRNA(Phe) <=> AMP + Diphosphate + L-Phenylalanyl-tRNA(Phe) (R03660, EC 6.1.1.20). Catalysed by phenylalanyl-tRNA synthetase alpha chain: pheS (MJO58_12365); phenylalanyl-tRNA synthetase beta chain: pheT (MJO58_12370).
* L-Proline => L-Prolyl-tRNA(Pro). ATP + L-Proline + tRNA(Pro) <=> AMP + Diphosphate + L-Prolyl-tRNA(Pro) (R03661, EC 6.1.1.15). Catalysed by prolyl-tRNA synthetase: MJO58_09350.
* L-Serine => L-Seryl-tRNA(Ser). ATP + L-Serine + tRNA(Ser) <=> AMP + Diphosphate + L-Seryl-tRNA(Ser) (R03662, EC 6.1.1.11). Catalysed by seryl-tRNA synthetase: serS (MJO58_26975).
* L-Threonine => L-Threonyl-tRNA(Thr). ATP + L-Threonine + tRNA(Thr) <=> AMP + Diphosphate + L-Threonyl-tRNA(Thr) (R03663, EC 6.1.1.3). Catalysed by threonyl-tRNA synthetase: thrS (MJO58_10505).
* L-Tryptophan => L-Tryptophanyl-tRNA(Trp). ATP + L-Tryptophan + tRNA(Trp) <=> AMP + Diphosphate + L-Tryptophanyl-tRNA(Trp) (R03664, EC 6.1.1.2). Catalysed by tryptophanyl-tRNA synthetase: trpS (MJO58_05750).
* L-Valine => L-Valyl-tRNA(Val). ATP + L-Valine + tRNA(Val) <=> AMP + Diphosphate + L-Valyl-tRNA(Val) (R03665, EC 6.1.1.9). Catalysed by valyl-tRNA synthetase: MJO58_19030.
* L-Aspartate => L-Aspartyl-tRNA(Asp). tRNA(Asp) + L-Aspartate + ATP <=> L-Aspartyl-tRNA(Asp) + Diphosphate + AMP (R05577, EC 6.1.1.12). Catalysed by aspartyl-tRNA synthetase: aspS (MJO58_10780).
* L-Glutamate => L-Glutamyl-tRNA(Glu). tRNA(Glu) + L-Glutamate + ATP <=> L-Glutamyl-tRNA(Glu) + Diphosphate + AMP (R05578, EC 6.1.1.17). Catalysed by glutamyl-tRNA synthetase: gltX (MJO58_08565).
* L-Serine => L-Seryl-tRNA(Sec). ATP + L-Serine + tRNA(Sec) <=> AMP + Diphosphate + L-Seryl-tRNA(Sec) (R08218, EC 6.1.1.11). Catalysed by seryl-tRNA synthetase: serS.
* L-Seryl-tRNA(Sec) => L-Selenocysteinyl-tRNA(Sec). L-Seryl-tRNA(Sec) + Selenophosphoric acid <=> L-Selenocysteinyl-tRNA(Sec) + Orthophosphate (R08219, EC 2.9.1.1). Catalysed by L-seryl-tRNA(Ser) seleniumtransferase: selA (MJO58_00845).

## Other genes on the map
* MJO58_00045: tRNA-Ala [K14218]
* MJO58_07550: tRNA-Ala [K14218]
* MJO58_22650: tRNA-Ala [K14218]
* MJO58_19215: tRNA-Arg [K14219]
* MJO58_20235: tRNA-Arg [K14219]
* MJO58_22985: tRNA-Arg [K14219]
* MJO58_26615: tRNA-Arg [K14219]
* MJO58_18345: tRNA-Asn [K14220]
* MJO58_24080: tRNA-Asp [K14221]
* MJO58_10260: tRNA-Cys [K14222]
* MJO58_17790: tRNA-Cys [K14222]
* MJO58_08570: tRNA-Gln [K14223]
* MJO58_21805: tRNA-Gln [K14223]
* MJO58_08575: tRNA-Glu [K14224]
* MJO58_24085: tRNA-Glu [K14224]
* MJO58_02830: tRNA-Gly [K14225]
* MJO58_10265: tRNA-Gly [K14225]
* MJO58_19095: tRNA-Gly [K14225]
* MJO58_19325: tRNA-His [K14226]
* MJO58_00040: tRNA-Ile [K14227]
* MJO58_00120: tRNA-Leu [K14228]
* MJO58_12135: tRNA-Leu [K14228]
* MJO58_16160: tRNA-Leu [K14228]
* MJO58_19945: tRNA-Leu [K14228]
* MJO58_21680: tRNA-Leu [K14228]
* MJO58_19340: tRNA-Lys [K14229]
* MJO58_24090: tRNA-Lys [K14229]
* MJO58_04415: tRNA-Met [K14230]
* MJO58_06760: tRNA-Met [K14230]
* MJO58_18080: tRNA-Ile [K14230]
* MJO58_24075: tRNA-Phe [K14231]
* MJO58_12630: tRNA-Pro [K14232]
* MJO58_19090: tRNA-Pro [K14232]
* MJO58_25675: tRNA-Pro [K14232]
* MJO58_26110: tRNA-Ser [K14233]
* MJO58_26455: tRNA-Ser [K14233]
* MJO58_26620: tRNA-Ser [K14233]
* MJO58_26680: tRNA-Ser [K14233]
* MJO58_04410: tRNA-Thr [K14234]
* MJO58_24570: tRNA-Thr [K14234]
* MJO58_25465: tRNA-Thr [K14234]
* MJO58_04440: tRNA-Trp [K14235]
* MJO58_04275: tRNA-Tyr [K14236]
* MJO58_10255: tRNA-Val [K14237]
* MJO58_10270: tRNA-Val [K14237]
* MJO58_16785: tRNA-Val [K14237]
* MJO58_00840: tRNA-Sec [K14238]
